Organism: Secale cereale
Source: MapMan bin assignment (PLAZA 5.0)

Regulatory protein (2):
GWHGASIY024152, GWHGASIY028077

Transcription factor (1):
GWHGASIY017964

Homolog pairing factor (1):
GWHGASIY027069

Chromosome axis protein (3):
GWHGASIY024921, GWHGASIY037328, GWHGASIY042076

Chromosome axis protein (5):
GWHGASIY042626, GWHGASIY037156, GWHGASIY008934, GWHGASIY008890, GWHGASIY008936

MapMan bin: Cell cycle organisation > mitosis and meiosis > meiotic recombination > meiotic initiation
Identifier: 13.3.5.1
Parent bin: Cell cycle organisation > mitosis and meiosis > meiotic recombination
Child terms with annotated genes: Cell cycle organisation > mitosis and meiosis > meiotic recombination > meiotic initiation > regulatory protein (DYAD/SWI1) (2); Cell cycle organisation > mitosis and meiosis > meiotic recombination > meiotic initiation > transcription factor (MMD1/DUET) (1); Cell cycle organisation > mitosis and meiosis > meiotic recombination > meiotic initiation > homolog pairing factor (ASY1) (1); Cell cycle organisation > mitosis and meiosis > meiotic recombination > meiotic initiation > chromosome axis protein (ASY3) (3); Cell cycle organisation > mitosis and meiosis > meiotic recombination > meiotic initiation > chromosome axis protein (ASY4) (5)
